Mannose type O-glycan biosynthesis - Cercocebus atys (sooty mangabey)
KEGG pathway caty00515
Organism: Cercocebus atys (sooty mangabey) (Eukaryotes > Animals > Mammals > Primates)
Derived from the reference map by orthology, which does not show that the pathway is active here.
Class: Metabolism > Glycan biosynthesis and metabolism

[O-glycan biosynthesis, mannose type (core M3) (module M00872, complete in this genome)]
Step 1: Dolichyl phosphate D-mannose + [Protein]-L-serine => (Man)1 (Ser/Thr)1. Dolichyl phosphate D-mannose + [Protein]-L-serine <=> Dolichyl phosphate + G13027 (R07620, EC 2.4.1.109). Catalysed by dolichyl-phosphate-mannose-protein mannosyltransferase: POMT2 (105591081), POMT1 (105594158).
Step 2: (Man)1 (Ser/Thr)1 => (GlcNAc)1 (Man)1 (Ser/Thr)1. UDP-N-acetyl-D-glucosamine + G13027 <=> UDP + G13087 (R11407, EC 2.4.1.312). Catalysed by protein O-mannose beta-1,4-N-acetylglucosaminyltransferase: POMGNT2 (105573836).
Step 3: (GlcNAc)1 (Man)1 (Ser/Thr)1 => O-mannose core M3. G13087 + UDP-N-acetyl-D-galactosamine <=> O-mannose core M3 + UDP (R12292, EC 2.4.1.313). Catalysed by beta-1,3-N-acetylgalactosaminyltransferase 2: B3GALNT2 (105574887).
Step 4: O-mannose core M3 => Phospho-core M3. O-mannose core M3 + ATP <=> Phospho-core M3 + ADP (R12293, EC 2.7.1.183). Catalysed by glycoprotein-mannosyl O6-kinase: POMK (105595742).
Step 5: New starting compound: CTP + D-Ribitol 5-phosphate => CDP-ribitol. CTP + D-Ribitol 5-phosphate <=> Diphosphate + CDP-ribitol (R02921, EC 2.7.7.40). Catalysed by D-ribitol-5-phosphate cytidylyltransferase: CRPPA (105589566).
Step 6: CDP-ribitol + Phospho-core M3 => (GalNAc)1 (GlcNAc)1 (Man)1 (Rib-ol)1 (P)2 (Ser/Thr)1. Phospho-core M3 + CDP-ribitol <=> G13093 + CMP (R12294, EC 2.7.8.-). Catalysed by fukutin: FKTN (105572374).
Step 7: (GalNAc)1 (GlcNAc)1 (Man)1 (Rib-ol)1 (P)2 (Ser/Thr)1 => (GalNAc)1 (GlcNAc)1 (Man)1 (Rib-ol)2 (P)3 (Ser/Thr)1. G13093 + CDP-ribitol <=> G13094 + CMP (R12295, EC 2.7.8.-). Catalysed by fukutin-related protein: FKRP (105595190).
Step 8: (GalNAc)1 (GlcNAc)1 (Man)1 (Rib-ol)2 (P)3 (Ser/Thr)1 => (GalNAc)1 (GlcNAc)1 (Man)1 (Rib-ol)2 (Xyl)1 (P)3 (Ser/Thr)1. UDP-D-xylose + G13094 <=> UDP + G13095 (R12244, EC 2.4.2.61). Catalysed by alpha-dystroglycan beta1,4-xylosyltransferase: RXYLT1 (105600545).
Step 9: (GalNAc)1 (GlcNAc)1 (Man)1 (Rib-ol)2 (Xyl)1 (P)3 (Ser/Thr)1 => (GalNAc)1 (GlcA)1 (GlcNAc)1 (Man)1 (Rib-ol)2 (Xyl)1 (P)3 (Ser/Thr)1. G13095 + UDP-D-glucuronate <=> G13096 + UDP (R12296, EC 2.4.1.-). Catalysed by beta-1,4-glucuronyltransferase 1: B4GAT1 (105577393).
Step 10: (GalNAc)1 (GlcA)1 (GlcNAc)1 (Man)1 (Rib-ol)2 (Xyl)1 (P)3 (Ser/Thr)1 => (GalNAc)1 (GlcA)1 (GlcNAc)1 (Man)1 (Rib-ol)2 (Xyl)2 (P)3 (Ser/Thr)1. G13096 + UDP-D-xylose <=> G13097 + UDP (R12297, EC 2.4.2.-). Catalysed by glycosyltransferase-like protein LARGE: LARGE1 (105575775), LARGE2 (105592790).
Step 11: (GalNAc)1 (GlcA)1 (GlcNAc)1 (Man)1 (Rib-ol)2 (Xyl)2 (P)3 (Ser/Thr)1 => (GalNAc)1 (GlcA)2 (GlcNAc)1 (Man)1 (Rib-ol)2 (Xyl)2 (P)3 (Ser/Thr)1. G13097 + UDP-D-glucuronate <=> G13098 + UDP (R12298, EC 2.4.1.-). Catalysed by glycosyltransferase-like protein LARGE: LARGE1, LARGE2.

[Further reactions]
* (Man)1 (Ser/Thr)1 => (GlcNAc)1 (Man)1 (Ser/Thr)1. UDP-N-acetyl-D-glucosamine + G13027 <=> UDP + G13026 (R07619, EC 2.4.1.-). Catalysed by beta-1,2-N-acetylglucosaminyltransferase: POMGNT1 (105594574).
* (GlcNAc)1 (Man)1 (Ser/Thr)1 => (GlcNAc)2 (Man)1 (Ser/Thr)1. UDP-N-acetyl-D-glucosamine + G13026 <=> UDP + G13028 (R07621, EC 2.4.1.-). Catalysed by mannosyl alpha-1,6-glycoprotein beta-1,6-N-acetyl-glucosaminyltransferase, isozyme B: MGAT5B (105577670).

[Other genes on the map]
* B3GAT1 (105573543): galactosylgalactosylxylosylprotein 3-beta-glucuronosyltransferase 1 isoform X1 [K00735; EC 2.4.1.135]
* ST3GAL3 (105594631): CMP-N-acetylneuraminate-beta-1,4-galactoside alpha-2,3-sialyltransferase isoform X1 [K00781; EC 2.4.3.6]
* FUT9 (105588961): alpha-(1,3)-fucosyltransferase 9 isoform X1 [K03663; EC 2.4.1.152]
* FUT4 (105594146): galactoside alpha-1,3-fucosyltransferase 4 [K07632; EC 2.4.1.-]
* B4GALT1 (105590081): beta-1,4-galactosyltransferase 1 isoform X1 [K07966; EC 2.4.1.22, 2.4.1.90, 2.4.1.38, 2.4.1.-]
* B4GALT2 (105594621): beta-1,4-galactosyltransferase 2 isoform X1 [K07967; EC 2.4.1.22, 2.4.1.90, 2.4.1.38, 2.4.1.-]
* B4GALT3 (105589253): beta-1,4-galactosyltransferase 3 [K07968; EC 2.4.1.90, 2.4.1.38, 2.4.1.-]
* CHST10 (105583670): carbohydrate 3-sulfotransferase 10 [K09674; EC 2.8.2.-]
* B3GAT2 (105589182): galactosylgalactosylxylosylprotein 3-beta-glucuronosyltransferase 2 isoform X1 [K10157; EC 2.4.1.135]

[Modules complete in this genome]
* O-glycan biosynthesis, mannose type (core M3) (M00872)
